iIN800 (YeastsModels): Asparagine metabolism
Organism: Saccharomyces cerevisiae S288C
4 reactions and 4 genes.

reaction | equation | compartment | EC | gene rule | PMID
ASP1: L-asparaginase 1 | L-asparagine_C4H8N2O3 => L-aspartate_C4H7NO4 + NH3_H3N | cytosol | 3.5.1.1 | ASP1 [YDR321W] | -
ASP31: L-asparaginase 2 | L-asparagine_C4H8N2O3 => L-aspartate_C4H7NO4 + NH3_H3N | cytosol | 3.5.1.1 | ASP3-1 [YLR155C] | -
ASP33: L-asparaginase 2 | L-asparagine_C4H8N2O3 => L-aspartate_C4H7NO4 + NH3_H3N | cytosol | 3.5.1.1 | ASP3-3 [YLR158C] | -
ASP34: L-asparaginase 2 | L-asparagine_C4H8N2O3 => L-aspartate_C4H7NO4 + NH3_H3N | cytosol | 3.5.1.1 | ASP3-4 [YLR160C] | -

Genes: ASP1, ASP3-1, ASP3-3, ASP3-4